Organism: Okibacterium fritillariae. Proteins placed by automatic annotation (unreviewed entries).

Sub-pathway: D-glyceraldehyde 3-phosphate and beta-D-fructose 6-phosphate from D-ribose 5-phosphate and D-xylulose 5-phosphate (non-oxidative stage)
Step 2 of 3: transaldolase (EC 2.2.1.2). Genes: tal (SAMN06309945_1608, A0A1T5JJG4)
  D-sedoheptulose 7-phosphate + D-glyceraldehyde 3-phosphate = D-erythrose 4-phosphate + beta-D-fructose 6-phosphate [RHEA:17053]

Sub-pathway: D-ribulose 5-phosphate from D-glucose 6-phosphate (oxidative stage)
Step 1 of 3: glucose-6-phosphate dehydrogenase (NADP(+)) (EC 1.1.1.49); glucose-6-phosphate dehydrogenase [NAD(P)(+)] (EC 1.1.1.363). Genes: zwf (SAMN06309945_1606, A0A1T5JJ90), zwf (SAMN06309945_1824, A0A1T5JSD1)
  D-glucose 6-phosphate + NADP(+) = 6-phospho-D-glucono-1,5-lactone + NADPH + H(+) [RHEA:15841]
Step 2 of 3: 6-phosphogluconolactonase (EC 3.1.1.31). Genes: pgl (SAMN06309945_1604, A0A1T5JK02)
  6-phospho-D-glucono-1,5-lactone + H2O = 6-phospho-D-gluconate + H(+) [RHEA:12556]
Step 3 of 3: phosphogluconate dehydrogenase (NADP(+)-dependent, decarboxylating) (EC 1.1.1.44). Genes: SAMN06309945_1028 (A0A1T5IZ52)
  6-phospho-D-gluconate + NADP(+) = D-ribulose 5-phosphate + CO2 + NADPH [RHEA:10116]

Pathway: pentose phosphate pathway (carbohydrate degradation) in Okibacterium fritillariae.
